Pathway: Carbapenem biosynthesis - Bacillus kandeliae
KEGG pathway bkn00332
Organism: Bacillus kandeliae (Prokaryotes > Bacteria > Bacilli > Bacillus)
The steps and any description are KEGG's general ones. This genome's genes are matched to them by orthology.
Only part of this genome's gene assignments is listed here.
Class: Metabolism > Biosynthesis of other secondary metabolites

Carbapenems are broad-spectrum beta-lactam antibiotics, which are often considered as the antibiotics of last resort. A naturally occurring carbapenem, thienamycin, was first discovered in Streptomyces cattleya. This diagram shows how a simple carbapenem, carbapenem-3-carboxylate, is synthesized from malonyl-CoA and pyrroline-5-carboxylate. For structurally complex carbapenems, such as thienamycin, olivanic acid, epi-thienamycin and carbapenems of the OA-6129 group, uncertainty remains about the mechanism and timing for the inversion of the C-5 carbapenam bridgehead, the desaturation of the C-2/C-3 bond and the attachment of the C-2 and C-6 side chains.

## Reactions
* L-Glutamate => L-Glutamyl 5-phosphate. ATP + L-Glutamate <=> ADP + L-Glutamyl 5-phosphate (R00239, EC 2.7.2.11). Catalysed by glutamate 5-kinase: proB (WDJ61_08275).
